Valine, leucine and isoleucine degradation in Chryseobacterium soldanellicola DSM 17072
Subsystem of EMBL GEMs Chryseobacterium soldanellicola DSM 17072, a genome-scale metabolic model of Chryseobacterium soldanellicola DSM 17072. It holds 4 reactions and 2 genes.
The model file names no subsystems; reactions are grouped by the subsystem or pathway that their identifiers have in BiGG, VMH, KEGG or MetaCyc, so a group may be only a fragment of its pathway.

reaction | equation | compartment | EC | gene rule | PMID
3-hydroxyacyl-CoA dehydratase (3-hydroxyisobutyryl-CoA) (mitochondria) | H2O + 2-Methylprop-2-enoyl-CoA => (S)-3-Hydroxyisobutyryl-CoA | cytosol | 4.2.1.17 | - | -
2 Methylprop 2 enoyl CoA  2 Methylbut 2 enoyl CoA | H2O + Trans-2-Methylbut-2-enoyl-CoA <=> (S)-3-Hydroxy-2-methylbutyryl-CoA | cytosol | 4.2.1.17 | - | -
3 hydroxyacyl CoA dehydrogenase  2 Methylacetoacetyl CoA | NAD+ + (S)-3-Hydroxy-2-methylbutyryl-CoA <=> H+ + NADH + 2-Methyl-3-acetoacetyl-CoA | cytosol | 1.1.1.35 | WP_089757153.1 | -
2-Methylacetyl-CoA thiolase | CoA + 2-Methyl-3-acetoacetyl-CoA => Acetyl-CoA + Propanoyl-CoA | cytosol | 2.3.1.9 | WP_089757154.1 | -

Genes: WP_089757153.1, WP_089757154.1